Target: Plpp6
Organism: Rattus norvegicus (translated from human by orthology)
Evidence: text mining, prediction, high-throughput screens or automatic expansion of pathway diagrams; not curated as such by hand
Identifier: Q66H88
Protein name: Polyisoprenoid diphosphate/phosphate phosphohydrolase PLPP6

Text-mined or predicted regulation:
1. Transcription factors without a cited paper, each regulates transcription of Plpp6: A0A8I5ZMQ8, Foxa1, Hnf4a, Tfap2c [PAZAR, DoRothEA confidence D]; A6IQQ6 [ReMap, DoRothEA confidence D]